Pentose phosphate pathway - Alteromonas macleodii English Channel 673
KEGG pathway amg00030
Organism: Alteromonas macleodii English Channel 673 (Prokaryotes > Bacteria > other Gammaproteobacteria > Alteromonas)
The steps and any description are KEGG's general ones. This genome's genes are matched to them by orthology.
Class: Metabolism > Carbohydrate metabolism

The pentose phosphate pathway is a process of glucose turnover that produces NADPH as reducing equivalents and pentoses as essential parts of nucleotides. There are two different phases in the pathway. One is irreversible oxidative phase in which glucose-6P is converted to ribulose-5P by oxidative decarboxylation, and NADPH is generated. The other is reversible non-oxidative phase in which phosphorylated sugars are interconverted to generate xylulose-5P, ribulose-5P, and ribose-5P. Phosphoribosyl pyrophosphate (PRPP) formed from ribose-5P is an activated compound used in the biosynthesis of histidine and purine/pyrimidine nucleotides. This pathway map also shows the Entner-Doudoroff pathway where 6-P-gluconate is dehydrated and then cleaved into pyruvate and glyceraldehyde-3P.

## Pentose phosphate pathway (Pentose phosphate cycle) (module M00004, complete in this genome)
1. beta-D-Glucose 6-phosphate => D-Glucono-1,5-lactone 6-phosphate. beta-D-Glucose 6-phosphate + NADP+ <=> D-Glucono-1,5-lactone 6-phosphate + NADPH + H+ (R02736, EC 1.1.1.363, 1.1.1.49). Catalysed by glucose-6-phosphate 1-dehydrogenase: AMEC673_11545. Alternatively: beta-D-Glucose 6-phosphate + NAD+ <=> D-Glucono-1,5-lactone 6-phosphate + NADH + H+ (R10907, EC 1.1.1.363). Catalysed by glucose-6-phosphate 1-dehydrogenase: AMEC673_11545.
2. D-Glucono-1,5-lactone 6-phosphate => 6-Phospho-D-gluconate. D-Glucono-1,5-lactone 6-phosphate + H2O <=> 6-Phospho-D-gluconate (R02035, EC 3.1.1.31). Catalysed by 6-phosphogluconolactonase: AMEC673_11540.
3. 6-Phospho-D-gluconate => D-Ribulose 5-phosphate. 6-Phospho-D-gluconate + NADP+ <=> D-Ribulose 5-phosphate + CO2 + NADPH + H+ (R01528, EC 1.1.1.44). Catalysed by 6-phosphogluconate dehydrogenase: AMEC673_11495. Alternatively: 6-Phospho-D-gluconate + NAD+ <=> D-Ribulose 5-phosphate + CO2 + NADH + H+ (R10221, EC 1.1.1.343). Catalysed by 6-phosphogluconate dehydrogenase: AMEC673_11495.
4. D-Ribulose 5-phosphate <=> D-Xylulose 5-phosphate (R01529, EC 5.1.3.1). Catalysed by ribulose-phosphate 3-epimerase: AMEC673_01735.
5. From the product of step 3: D-Ribulose 5-phosphate <=> D-Ribose 5-phosphate. D-Ribose 5-phosphate <=> D-Ribulose 5-phosphate (R01056, EC 5.3.1.6). Catalysed by ribose 5-phosphate isomerase A: AMEC673_14280.
6. D-Ribose 5-phosphate + D-Xylulose 5-phosphate <=> Sedoheptulose 7-phosphate + D-Glyceraldehyde 3-phosphate. Sedoheptulose 7-phosphate + D-Glyceraldehyde 3-phosphate <=> D-Ribose 5-phosphate + D-Xylulose 5-phosphate (R01641, EC 2.2.1.1). Catalysed by transketolase: AMEC673_03815.
7. Sedoheptulose 7-phosphate + D-Glyceraldehyde 3-phosphate <=> D-Erythrose 4-phosphate + D-Fructose 6-phosphate (R08575, EC 2.2.1.2). Catalysed by transaldolase: AMEC673_14785.
8. D-Erythrose 4-phosphate + D-Xylulose 5-phosphate <=> D-Fructose 6-phosphate + D-Glyceraldehyde 3-phosphate. D-Fructose 6-phosphate + D-Glyceraldehyde 3-phosphate <=> D-Erythrose 4-phosphate + D-Xylulose 5-phosphate (R01067, EC 2.2.1.1). Catalysed by transketolase: AMEC673_03815.
9. D-Fructose 6-phosphate <=> alpha-D-Glucose 6-phosphate. alpha-D-Glucose 6-phosphate <=> D-Fructose 6-phosphate (R13199, EC 5.3.1.9). Catalysed by glucose-6-phosphate isomerase: pgi (AMEC673_14790).
10. alpha-D-Glucose 6-phosphate <=> beta-D-Glucose 6-phosphate (R02739, EC 5.3.1.9). Catalysed by glucose-6-phosphate isomerase: pgi.

## Entner-Doudoroff pathway, glucose-6P => glyceraldehyde-3P + pyruvate (module M00008, complete in this genome)
1. beta-D-Glucose 6-phosphate => D-Glucono-1,5-lactone 6-phosphate. Reaction R02736 (AMEC673_11545), as in step 1 of module M00004.
2. D-Glucono-1,5-lactone 6-phosphate => 6-Phospho-D-gluconate. Reaction R02035 (AMEC673_11540), as in step 2 of module M00004.
3. 6-Phospho-D-gluconate => 2-Dehydro-3-deoxy-6-phospho-D-gluconate. 6-Phospho-D-gluconate <=> 2-Dehydro-3-deoxy-6-phospho-D-gluconate + H2O (R02036, EC 4.2.1.12). Catalysed by phosphogluconate dehydratase: AMEC673_11535.
4. 2-Dehydro-3-deoxy-6-phospho-D-gluconate <=> D-Glyceraldehyde 3-phosphate + Pyruvate (R05605, EC 4.1.2.14). Catalysed by 2-dehydro-3-deoxyphosphogluconate aldolase / (4S)-4-hydroxy-2-oxoglutarate aldolase: AMEC673_11525, AMEC673_11670.

## Further reactions
D-Fructose 6-phosphate => D-Fructose 1,6-bisphosphate. ATP + D-Fructose 6-phosphate <=> ADP + D-Fructose 1,6-bisphosphate (R00756, EC 2.7.1.11). Catalysed by 6-phosphofructokinase 1: AMEC673_09645.
D-Fructose 1,6-bisphosphate <=> D-Glyceraldehyde 3-phosphate. D-Fructose 1,6-bisphosphate <=> Glycerone phosphate + D-Glyceraldehyde 3-phosphate (R01068, EC 4.1.2.13). Catalysed by fructose-bisphosphate aldolase, class I: AMEC673_03830.
D-Ribose 5-phosphate <=> 5-Phospho-alpha-D-ribose 1-diphosphate. ATP + D-Ribose 5-phosphate <=> AMP + 5-Phospho-alpha-D-ribose 1-diphosphate (R01049, EC 2.7.6.1). Catalysed by ribose-phosphate pyrophosphokinase: AMEC673_06920.
2-Dehydro-3-deoxy-D-gluconate => 2-Dehydro-3-deoxy-6-phospho-D-gluconate. ATP + 2-Dehydro-3-deoxy-D-gluconate <=> ADP + 2-Dehydro-3-deoxy-6-phospho-D-gluconate (R01541, EC 2.7.1.45). Catalysed by 2-dehydro-3-deoxygluconokinase: AMEC673_11675.
D-Fructose 1,6-bisphosphate => D-Fructose 6-phosphate. D-Fructose 1,6-bisphosphate + H2O <=> D-Fructose 6-phosphate + Orthophosphate (R00762, EC 3.1.3.11). Catalysed by fructose-1,6-bisphosphatase I: AMEC673_00845.
alpha-D-Glucose 6-phosphate <=> beta-D-Fructose 6-phosphate (R02740, EC 5.3.1.9). Catalysed by glucose-6-phosphate isomerase: pgi.
D-Gluconic acid => 6-Phospho-D-gluconate. ATP + D-Gluconic acid <=> ADP + 6-Phospho-D-gluconate (R01737, EC 2.7.1.12). Catalysed by gluconokinase: AMEC673_16465.
D-Ribose <=> D-Ribose 5-phosphate. ATP + D-Ribose <=> ADP + D-Ribose 5-phosphate (R01051, EC 2.7.1.15). Catalysed by ribokinase: AMEC673_14255.
alpha-D-Ribose 1-phosphate <=> D-Ribose 5-phosphate (R01057, EC 5.4.2.2). Catalysed by phosphoglucomutase: AMEC673_07030.
Deoxyribose <=> 2-Deoxy-D-ribose 5-phosphate. 2-Deoxy-D-ribose 5-phosphate + ADP <=> Deoxyribose + ATP (R02750, EC 2.7.1.15). Catalysed by ribokinase: AMEC673_14255.

## Compounds on the reference map, across all species
Pyruvate; D-Glucose; D-Fructose 6-phosphate; D-Ribose 5-phosphate; D-Glyceraldehyde 3-phosphate; 5-Phospho-alpha-D-ribose 1-diphosphate; D-Ribose; 3-Phospho-D-glycerate; D-Glucono-1,5-lactone; D-Ribulose 5-phosphate; 2-Dehydro-3-deoxy-D-gluconate; beta-D-Glucose; D-Xylulose 5-phosphate; D-Gluconic acid; D-Glycerate; D-Erythrose 4-phosphate; 6-Phospho-D-gluconate; D-Fructose 1,6-bisphosphate; D-Glyceraldehyde; alpha-D-Ribose 1-phosphate; 2-Phospho-D-glycerate; alpha-D-Glucose 6-phosphate; 2-Deoxy-D-ribose 1-phosphate; 2-Deoxy-D-ribose 5-phosphate; D-Ribose 1,5-bisphosphate; beta-D-Glucose 6-phosphate; D-Ribulose 1,5-bisphosphate; 6-Phospho-2-dehydro-D-gluconate; D-Glucono-1,5-lactone 6-phosphate; Deoxyribose; Sedoheptulose; 2-Amino-2-deoxy-D-gluconate; 2-Dehydro-3-deoxy-6-phospho-D-gluconate; Sedoheptulose 7-phosphate; D-arabino-Hex-3-ulose 6-phosphate; 2-Keto-D-gluconic acid; D-Glucosaminate-6-phosphate

## Modules complete in this genome
Pentose phosphate pathway (Pentose phosphate cycle) (M00004)
PRPP biosynthesis, ribose-5P => PRPP (M00005)
Pentose phosphate pathway, oxidative phase, glucose-6P => ribulose-5P (M00006)
Pentose phosphate pathway, non-oxidative phase, fructose-6P => ribose-5P (M00007)
Entner-Doudoroff pathway, glucose-6P => glyceraldehyde-3P + pyruvate (M00008)

## Related pathways
Glycolysis / Gluconeogenesis; Pentose and glucuronate interconversions; Galactose metabolism; Purine metabolism; Pyrimidine metabolism; Histidine metabolism; Glyoxylate and dicarboxylate metabolism; Vitamin B6 metabolism
